Pathway: Biosynthesis of various plant secondary metabolites - Aspergillus niger (black aspergilli)
KEGG pathway ang00999
Organism: Aspergillus niger (black aspergilli) (Eukaryotes > Fungi > Ascomycetes > Eurotiomycetes)
The steps and any description are KEGG's general ones. This genome's genes are matched to them by orthology.
Only part of this genome's gene assignments is listed here.
Class: Metabolism > Biosynthesis of other secondary metabolites

Reactions
  cis-beta-D-Glucosyl-2-hydroxycinnamate => cis-2-Hydroxycinnamate. cis-beta-D-Glucosyl-2-hydroxycinnamate + H2O <=> cis-2-Hydroxycinnamate + D-Glucose (R04998, EC 3.2.1.21). Catalysed by beta-glucosidase: An03g03740, An11g06080; beta-glucosidase: An03g05330, An06g02040, An07g07630, An07g09760, An08g08240, An11g00200, An14g01770, An15g01890, An15g04800, An17g00300, An17g00520, bgl1 (An18g03570).
